Pathway: Protein processing in endoplasmic reticulum - Actomonas aquatica
KEGG pathway aaqw04141
Organism: Actomonas aquatica (Prokaryotes > Bacteria > Verrucomicrobiota > Actomonas)
Projected from a reference pathway through KEGG orthologs, so not all of it need apply to this organism.
Only part of this genome's gene assignments is listed here.
Class: Genetic Information Processing > Folding, sorting and degradation

Genes
  htpG (K1X11_020475): molecular chaperone HtpG [K04079]
  K1X11_005235: Hsp20 family protein [K13993]
  K1X11_016570: Hsp20/alpha crystallin family protein [K13993]
